# Base excision repair - Asticcacaulis sp. ZE23SCel15
KEGG pathway asti03410
Organism: Asticcacaulis sp. ZE23SCel15 (Prokaryotes > Bacteria > Alphaproteobacteria > Asticcacaulis)
The steps and any description are KEGG's general ones. This genome's genes are matched to them by orthology.
Class: Genetic Information Processing > Replication and repair

Genes
nth (Q1W73_02420): endonuclease III [K10773; EC 3.2.2.-, 4.2.99.18]
ung (Q1W73_14915): uracil-DNA glycosylase [K03648; EC 3.2.2.27]
mutY (Q1W73_14205): A/G-specific adenine glycosylase [K03575; EC 3.2.2.31]
mutM (Q1W73_04300): bifunctional DNA-formamidopyrimidine glycosylase/DNA-(apurinic or apyrimidinic site) lyase [K10563; EC 3.2.2.23, 4.2.99.18]
Q1W73_07465: AlkA N-terminal domain-containing protein [K13529; EC 3.2.2.21]
Q1W73_14725: DNA-3-methyladenine glycosylase I [K01246; EC 3.2.2.20]
Q1W73_15465: DNA-3-methyladenine glycosylase I [K01246; EC 3.2.2.20]
Q1W73_05780: TIGR03915 family putative DNA repair protein [K21929; EC 3.2.2.27]
Q1W73_14300: uracil-DNA glycosylase [K21929; EC 3.2.2.27]
xth (Q1W73_04660): exodeoxyribonuclease III [K01142; EC 3.1.11.2]
Q1W73_14560: exodeoxyribonuclease III [K01142; EC 3.1.11.2]
polA (Q1W73_03490): DNA polymerase I [K02335; EC 2.7.7.7]
recJ (Q1W73_13085): single-stranded-DNA-specific exonuclease RecJ [K07462; EC 3.1.-.-]
ligA (Q1W73_09200): NAD-dependent DNA ligase LigA [K01972; EC 6.5.1.2]
